One subsystem of 2341080.3 (emmamglass/ProbioticsAndWomensHealth), a genome-scale metabolic model of Mycobacterium pseudokansasii: 14 reactions and 18 genes.
The model file names no subsystems; reactions are grouped by the subsystem or pathway that their identifiers have in BiGG, VMH, KEGG or MetaCyc, so a group may be only a fragment of its pathway.
Gene identifiers with a prefix, such as srm:SRM_00449, appear to be sequence matches in KEGG and can belong to other species.

reaction | equation | compartment | EC | gene rule | PMID
chitobiose N-acetylglucosaminohydrolase | Chitobiose + H2O <-> 2 N-Acetyl-beta-D-glucosamine | cytosol | 3.2.1.52 | srm:SRM_00449 or rbar:AWN76_000305 or rmr:Rmar_0925 or pth:PTH_2281 or mkn:MKAN_16760 or rmg:Rhom172_1941 | -
CDP-4-dehydro-3,6-dideoxy-D-glucose:NAD+ 3-oxydoreductase | CDP-4-dehydro-3,6-dideoxy-D-glucose + H2O + NAD <-> CDP-4-dehydro-6-deoxy-D-glucose + NADH + H+ | cytosol | 1.17.1.1 | afi:Acife_2067 | -
CDP-4-dehydro-3,6-dideoxy-D-glucose:NADP+ 3-oxydoreductase | H2O + NADP + CDP-4-dehydro-3,6-dideoxy-D-glucose <-> NADPH + H+ + CDP-4-dehydro-6-deoxy-D-glucose | cytosol | 1.17.1.1 | afi:Acife_2067 | -
Udp-4-Deoxy-4-Formamido-L-Arabinose:Undecaprenyl-Phosphate 4-Deoxy-4-Formamido-L-Arabinosyltransferase | UDP-L-Ara4FN + H+ + Undecaprenylphosphate <-> Undecaprenyl phosphate alpha-L-Ara4FN + UDP | cytosol | 2.4.2.-, 2.7.8.30 | aez:C3E78_05590 | -
N-Acetyl-D-glucosamine-6-phosphate amidohydrolase | N-Acetyl-D-glucosamine 6-phosphate + H2O <-> D-Glucosamine phosphate + Acetate | cytosol | 3.5.1.25 | mkn:MKAN_20650 or phw:G7075_16130 | -
Phosphoglucosamine Mutase | D-Glucosamine phosphate <-> D-Glucosamine1-phosphate | cytosol | 5.4.2.10 | mkn:MKAN_20105 | -
Glucosamine-1-Phosphate N-Acetyltransferase | D-Glucosamine1-phosphate + Acetyl-CoA -> CoA + H+ + N-Acetyl-D-glucosamine1-phosphate | cytosol | 2.3.1.157 | mkn:MKAN_08500 | -
Udp-N-Acetylglucosamine Diphosphorylase | N-Acetyl-D-glucosamine1-phosphate + UTP <-> PPi + UDP-N-acetylglucosamine | cytosol | 2.7.7.23 | mkn:MKAN_08500 | -
Phosphoenolpyruvate:Udp-N-Acetyl-D-Glucosamine 1-Carboxyvinyl-Transferase | UDP-N-acetylglucosamine + Phosphoenolpyruvate -> UDP-N-acetylglucosamine enolpyruvate + Phosphate | cytosol | 2.5.1.7 | psim:KR76_13505 or mkn:MKAN_06315 | -
UDP-N-acetylmuramate:NADP+ oxidoreductase | NADP + UDP-MurNAc <-> UDP-N-acetylglucosamine enolpyruvate + NADPH + H+ | cytosol | 1.1.1.158, 1.3.1.98 | mkn:MKAN_18315 | -
UDP-N-acetylmuramate:NADP+ oxidoreductase | UDP-MurNAc + NAD <-> NADH + H+ + UDP-N-acetylglucosamine enolpyruvate | cytosol | 1.1.1.158, 1.3.1.98 | mkn:MKAN_18315 | -
CDPglucose 4,6-hydro-lyase | CDP-glucose -> CDP-4-dehydro-6-deoxy-D-glucose + H2O | cytosol | 4.2.1.45 | mkn:MKAN_27445 | -
UDP-N-acetyl-D-mannosamine:NAD+ 1-oxidoreductase | UDP-N-acetyl-D-mannosamine + H2O + 2 NAD <-> UDP-N-acetyl-D-mannosaminouronate + 2 NADH + 3 H+ | cytosol | 1.1.1.-, 1.1.1.336 | mkn:MKAN_27380 | -
rxn07474 | UDP-L-Ara4O + L-Glutamate <-> UDP-L-Ara4N + 2-Oxoglutarate | cytosol | 2.6.1.87, 2.6.1.92 | ccel:CCDG5_0718 | -

Genes: srm:SRM_00449, rbar:AWN76_000305, rmr:Rmar_0925, pth:PTH_2281, mkn:MKAN_16760, rmg:Rhom172_1941, afi:Acife_2067, aez:C3E78_05590, mkn:MKAN_20650, phw:G7075_16130, mkn:MKAN_18315, psim:KR76_13505, mkn:MKAN_06315, mkn:MKAN_08500, mkn:MKAN_27445, mkn:MKAN_27380, mkn:MKAN_20105, ccel:CCDG5_0718

Subsystem: Amino sugar and nucleotide sugar metabolism